A KEGG organism pathway
Organism: Pasteurella aerogenes (Prokaryotes > Bacteria > other Gammaproteobacteria > unclassified Pasteurellaceae)
Derived from the reference map by orthology, which does not show that the pathway is active here.

## Reactions
* Hydrogen selenide => Selenophosphoric acid. ATP + Hydrogen selenide + H2O <=> AMP + Selenophosphoric acid + Orthophosphate (R03595, EC 2.7.9.3). Catalysed by selenide, water dikinase: selD (NCTC13378_00962).
* L-Seryl-tRNA(Sec) + Selenophosphoric acid => L-Selenocysteinyl-tRNA(Sec). L-Seryl-tRNA(Sec) + Selenophosphoric acid <=> L-Selenocysteinyl-tRNA(Sec) + Orthophosphate (R08219, EC 2.9.1.1). Catalysed by L-seryl-tRNA(Ser) seleniumtransferase: selA (NCTC13378_01632).
* Selenate => Adenylyl selenate. ATP + Selenate <=> Diphosphate + Adenylyl selenate (R04929, EC 2.7.7.4). Catalysed by sulfate adenylyltransferase subunit 1: tufA1_1 (NCTC13378_01288); sulfate adenylyltransferase subunit 2: cysD (NCTC13378_01289).
* L-Selenocysteine => L-Selenocystathionine. O-Phosphorylhomoserine + L-Selenocysteine <=> L-Selenocystathionine + Orthophosphate (R04944, EC 2.5.1.48). Catalysed by cystathionine gamma-synthase: metB (NCTC13378_00099).
* L-Selenocystathionine => Selenohomocysteine. L-Selenocystathionine + H2O <=> Selenohomocysteine + Ammonia + Pyruvate (R04941, EC 4.4.1.13). Catalysed by cysteine-S-conjugate beta-lyase: metC (NCTC13378_00553).
* Selenohomocysteine => L-Selenomethionine. Selenohomocysteine + 5-Methyltetrahydropteroyltri-L-glutamate <=> L-Selenomethionine + Tetrahydropteroyltri-L-glutamate (R09365, EC 2.1.1.13, 2.1.1.14). Catalysed by 5-methyltetrahydrofolate--homocysteine methyltransferase: metH (NCTC13378_01667); 5-methyltetrahydropteroyltriglutamate--homocysteine methyltransferase: metE (NCTC13378_00702).
* L-Selenomethionine => Selenomethionyl-tRNA(Met). ATP + L-Selenomethionine + tRNA(Met) <=> AMP + Diphosphate + Selenomethionyl-tRNA(Met) (R04773, EC 6.1.1.10). Catalysed by methionyl-tRNA synthetase: metG_1 (NCTC13378_01246).
* L-Selenocysteine => L-Selenocystathionine. O-Succinyl-L-homoserine + L-Selenocysteine <=> L-Selenocystathionine + Succinate (R04946, EC 2.5.1.48). Catalysed by cystathionine gamma-synthase: metB.
* Selenate => Selenite. Selenite + H2O + Ferricytochrome c <=> Selenate + Ferrocytochrome c (R07229, EC 1.97.1.9). Catalysed by Tat-targeted selenate reductase subunit YnfE: dmsA_1 (NCTC13378_00876).
* Selenite => Hydrogen selenide. Hydrogen selenide + 3 NADP+ + 3 H2O <=> Selenite + 3 NADPH + 5 H+ (R03596, EC 1.8.1.9). Catalysed by thioredoxin reductase (NADPH): trxB (NCTC13378_01052).
* Methylselenic acid => Methaneselenol. 2 NADPH + 2 H+ + Methylselenic acid <=> 2 NADP+ + 2 H2O + Methaneselenol (R09372, EC 1.8.1.9). Catalysed by thioredoxin reductase (NADPH): trxB.

Name of this pathway: Selenocompound metabolism - Pasteurella aerogenes
KEGG pathway paet00450
Class: Metabolism > Metabolism of other amino acids
